LPS lipid A biosynthesis in Arachidicoccus ginsenosidivorans

Class: Bacterial outer membrane biogenesis. Proteins placed by automatic annotation (unreviewed entries).

Member: UDP-3-O-(3-hydroxymyristoyl)glucosamine N-acyltransferase (EC 2.3.1.191). Genes: lpxD (FSB73_12700, A0A5B8VM57)
  a UDP-3-O-[(3R)-3-hydroxyacyl]-alpha-D-glucosamine + a (3R)-hydroxyacyl-[ACP] = a UDP-2-N,3-O-bis[(3R)-3-hydroxyacyl]-alpha-D-glucosamine + holo-[ACP] + H(+) [RHEA:53836]
